A KEGG organism pathway
Organism: Pseudoxanthomonas mexicana (Prokaryotes > Bacteria > other Gammaproteobacteria > Pseudoxanthomonas)
The steps and any description are KEGG's general ones. This genome's genes are matched to them by orthology.

[Reactions]
Homogentisate => 4-Maleylacetoacetate. Homogentisate + Oxygen <=> 4-Maleylacetoacetate (R02519, EC 1.13.11.5). Catalysed by homogentisate 1,2-dioxygenase: H4W19_16135.
4-Maleylacetoacetate <=> 4-Fumarylacetoacetate (R03181, EC 5.2.1.2). Catalysed by maleylacetoacetate isomerase: maiA (H4W19_16395).
4-Fumarylacetoacetate => Fumarate + Acetoacetate. Acetoacetate + Fumarate <=> 4-Fumarylacetoacetate + H2O (R01364, EC 3.7.1.2). Catalysed by fumarylacetoacetate (FAA) hydrolase: H4W19_16390.
Acrylamide => Acrylic acid. Acrylic acid + Ammonia <=> Acrylamide + H2O (R05551, EC 3.5.1.4). Catalysed by amidase: H4W19_18105.
2-Phenylacetamide => Phenylacetic acid. 2-Phenylacetamide + H2O <=> Phenylacetic acid + Ammonia (R02540, EC 3.5.1.4). Catalysed by amidase: H4W19_18105.

This pathway is Styrene degradation - Pseudoxanthomonas mexicana.
KEGG pathway pmex00643
Class: Metabolism > Xenobiotics biodegradation and metabolism
